Hydrogen sulfide biosynthesis in Chelatococcus asaccharovorans

Class: Sulfur metabolism. Proteins placed by automatic annotation (unreviewed entries).

Sub-pathway: sulfite from sulfate
Step 1 of 3: sulfate adenylyltransferase (EC 2.7.7.4). Genes: cysD (C7450_104411, A0A2V3U973)
  sulfate + ATP + H(+) = adenosine 5'-phosphosulfate + diphosphate [RHEA:18133]
Step 1 of 3: sulfate adenylyltransferase (EC 2.7.7.4); adenylyl-sulfate kinase (EC 2.7.1.25). Genes: cysN (C7450_104412, A0A2V3U984)
  sulfate + ATP + H(+) = adenosine 5'-phosphosulfate + diphosphate [RHEA:18133]
  adenosine 5'-phosphosulfate + ATP = 3'-phosphoadenylyl sulfate + ADP + H(+) [RHEA:24152]
